EMBL GEMs Parvibaculum lavamentivorans DS 1: Aromatic Acid Breakdown
Organism: Parvibaculum lavamentivorans DS 1
3 reactions and 3 genes.
The model file names no subsystems; reactions are grouped by the subsystem or pathway that their identifiers have in BiGG, VMH, KEGG or MetaCyc, so a group may be only a fragment of its pathway.

1. HPA permease
   H+ [periplasm] + 3 Hydroxyphenylacetic acid [periplasm] -> H+ [cytosol] + 3 Hydroxyphenylacetic acid [cytosol]

2. HPA monooxygenase, EC 1.14.14.9
   H+ + NADH + O2 + 3 Hydroxyphenylacetic acid -> H2O + NAD+ + 3-4-Dihydroxyphenylacetate  (cytosol)
   Genes: WP_012109873.1 and WP_012110696.1

3. Phenylacetic acid transport via outer membrane porin
   Phenylacetic acid [extracellular space] <-> Phenylacetic acid [periplasm]
   Genes: WP_012111734.1